Organism: Trifolium pratense
Source: RedcloverCyc enzyme list, placed on PMN pathways by enzyme name (computationally predicted pathway/genome database)

Steps:
1. 5-phospho-α-D-ribose 1-diphosphate + L-glutamine + H2O => 5-phospho-β-D-ribosylamine + diphosphate + L-glutamate (EC 2.4.2.14)
   enzyme: amidophosphoribosyltransferase, encoded by TP57577_TGAC_V2_GENE32217, TP57577_TGAC_V2_GENE15473, TP57577_TGAC_V2_GENE28165
2. 5-phospho-β-D-ribosylamine + ATP + glycine => H+ + ADP + phosphate + N1-(5-phospho-β-D-ribosyl)glycinamide (EC 6.3.4.13)
   no enzyme is linked to this step in the database
3. an N10-formyltetrahydrofolate + N1-(5-phospho-β-D-ribosyl)glycinamide => a tetrahydrofolate + N2-formyl-N1-(5-phospho-β-D-ribosyl)glycinamide + H+ (EC 2.1.2.2)
   enzyme: phosphoribosylglycinamide formyltransferase, encoded by TP57577_TGAC_V2_GENE24522, TP57577_TGAC_V2_GENE17170
4. ATP + N2-formyl-N1-(5-phospho-β-D-ribosyl)glycinamide + L-glutamine + H2O => H+ + L-glutamate + ADP + phosphate + 2-(formamido)-N1-(5-phospho-β-D-ribosyl)acetamidine (EC 6.3.5.3)
   enzyme: phosphoribosylformylglycinamide synthetase, encoded by TP57577_TGAC_V2_GENE25489, TP57577_TGAC_V2_GENE18022
5. ATP + 2-(formamido)-N1-(5-phospho-β-D-ribosyl)acetamidine => H+ + ADP + phosphate + 5-amino-1-(5-phospho-β-D-ribosyl)imidazole (EC 6.3.3.1)
   enzyme: phosphoribosylformylglycinamide cyclo-ligase, encoded by TP57577_TGAC_V2_GENE31811, TP57577_TGAC_V2_GENE22009, TP57577_TGAC_V2_GENE14992, TP57577_TGAC_V2_GENE37349
6. 5-amino-1-(5-phospho-β-D-ribosyl)imidazole + CO2 <=> 2 H+ + 5-amino-1-(5-phospho-D-ribosyl)imidazole-4-carboxylate (EC 4.1.1.21)
   enzyme: phosphoribosylaminoimidazole carboxylase, encoded by TP57577_TGAC_V2_GENE10778, TP57577_TGAC_V2_GENE33936, TP57577_TGAC_V2_GENE26626
7. ATP + 5-amino-1-(5-phospho-D-ribosyl)imidazole-4-carboxylate + L-aspartate => H+ + ADP + phosphate + 5'-phosphoribosyl-4-(N-succinocarboxamide)-5-aminoimidazole (EC 6.3.2.6)
   enzyme: phosphoribosylaminoimidazole-succinocarboxamide synthase, encoded by TP57577_TGAC_V2_GENE30120, TP57577_TGAC_V2_GENE16206
8. 5'-phosphoribosyl-4-(N-succinocarboxamide)-5-aminoimidazole => fumarate + 5-amino-1-(5-phospho-D-ribosyl)imidazole-4-carboxamide (EC 4.3.2.2)
   enzyme: 5'-phosphoribosyl-4-(N-succinocarboxamide)-5-aminoimidazole lyase, encoded by TP57577_TGAC_V2_GENE8049
9. an N10-formyltetrahydrofolate + 5-amino-1-(5-phospho-D-ribosyl)imidazole-4-carboxamide => a tetrahydrofolate + 5-formamido-1-(5-phospho-D-ribosyl)-imidazole-4-carboxamide (EC 2.1.2.3)
   enzyme: AICAR transformylase, encoded by TP57577_TGAC_V2_GENE13435, TP57577_TGAC_V2_GENE29009, TP57577_TGAC_V2_GENE1398, TP57577_TGAC_V2_GENE6549
10. 5-formamido-1-(5-phospho-D-ribosyl)-imidazole-4-carboxamide => IMP + H2O (EC 3.5.4.10)
   enzyme: IMP cyclohydrolase, encoded by TP57577_TGAC_V2_GENE13435, TP57577_TGAC_V2_GENE29009, TP57577_TGAC_V2_GENE1398, TP57577_TGAC_V2_GENE6549
11. IMP + H2O + NAD+ <=> XMP + NADH + H+ (EC 1.1.1.205)
   enzyme: inosine 5'-monophosphate dehydrogenase, encoded by TP57577_TGAC_V2_GENE5871
12. XMP + H2O + L-glutamine + ATP => 2 H+ + L-glutamate + GMP + diphosphate + AMP (EC 6.3.5.2)
   enzyme: xanthosine-5'-phosphate:L-glutamine amido-ligase (AMP-forming), encoded by TP57577_TGAC_V2_GENE12833
13. ATP + GMP <=> ADP + GDP (EC 2.7.4.8)
   enzyme: guanylate kinase, encoded by TP57577_TGAC_V2_GENE28919, TP57577_TGAC_V2_GENE31508, TP57577_TGAC_V2_GENE21413, TP57577_TGAC_V2_GENE3695
14. ATP + GDP => ADP + GTP (EC 2.7.4.6)
   no enzyme is linked to this step in the database
15. GDP + a reduced thioredoxin => dGDP + an oxidized thioredoxin + H2O (EC 1.17.4.1)
   enzyme: ribonucleoside-diphosphate reductase, encoded by TP57577_TGAC_V2_GENE30978, TP57577_TGAC_V2_GENE38307, TP57577_TGAC_V2_GENE27887, TP57577_TGAC_V2_GENE40830, TP57577_TGAC_V2_GENE2199, TP57577_TGAC_V2_GENE25968, TP57577_TGAC_V2_GENE38778, TP57577_TGAC_V2_GENE20113
16. ATP + dGDP => ADP + dGTP (EC 2.7.4.6)
   no enzyme is linked to this step in the database
17. L-aspartate + IMP + GTP => adenylosuccinate + phosphate + GDP + 2 H+ (EC 6.3.4.4)
   enzyme: adenylosuccinate synthetase, encoded by TP57577_TGAC_V2_GENE3862
18. adenylosuccinate => AMP + fumarate (EC 4.3.2.2)
   enzyme: adenylosuccinate lyase, encoded by TP57577_TGAC_V2_GENE8049
19. ATP + AMP <=> 2 ADP (EC 2.7.4.3)
   enzyme: adenylate kinase, encoded by TP57577_TGAC_V2_GENE31920, TP57577_TGAC_V2_GENE15464, TP57577_TGAC_V2_GENE38326, TP57577_TGAC_V2_GENE30310, TP57577_TGAC_V2_GENE11323, TP57577_TGAC_V2_GENE6112, TP57577_TGAC_V2_GENE1260, TP57577_TGAC_V2_GENE36935, TP57577_TGAC_V2_GENE22801, TP57577_TGAC_V2_GENE10955
20. ADP + a reduced thioredoxin => dADP + an oxidized thioredoxin + H2O (EC 1.17.4.1)
21. ATP + dADP => ADP + dATP (EC 2.7.4.6)
   no enzyme is linked to this step in the database

Genes (46): TP57577_TGAC_V2_GENE32217, TP57577_TGAC_V2_GENE15473, TP57577_TGAC_V2_GENE28165, TP57577_TGAC_V2_GENE24522, TP57577_TGAC_V2_GENE17170, TP57577_TGAC_V2_GENE25489, TP57577_TGAC_V2_GENE18022, TP57577_TGAC_V2_GENE31811, TP57577_TGAC_V2_GENE22009, TP57577_TGAC_V2_GENE14992, TP57577_TGAC_V2_GENE37349, TP57577_TGAC_V2_GENE10778, TP57577_TGAC_V2_GENE33936, TP57577_TGAC_V2_GENE26626, TP57577_TGAC_V2_GENE30120, TP57577_TGAC_V2_GENE16206, TP57577_TGAC_V2_GENE8049, TP57577_TGAC_V2_GENE13435, TP57577_TGAC_V2_GENE29009, TP57577_TGAC_V2_GENE1398, TP57577_TGAC_V2_GENE6549, TP57577_TGAC_V2_GENE5871, TP57577_TGAC_V2_GENE12833, TP57577_TGAC_V2_GENE28919, TP57577_TGAC_V2_GENE31508, TP57577_TGAC_V2_GENE21413, TP57577_TGAC_V2_GENE3695, TP57577_TGAC_V2_GENE30978, TP57577_TGAC_V2_GENE38307, TP57577_TGAC_V2_GENE27887, TP57577_TGAC_V2_GENE40830, TP57577_TGAC_V2_GENE2199, TP57577_TGAC_V2_GENE25968, TP57577_TGAC_V2_GENE38778, TP57577_TGAC_V2_GENE20113, TP57577_TGAC_V2_GENE3862, TP57577_TGAC_V2_GENE31920, TP57577_TGAC_V2_GENE15464, TP57577_TGAC_V2_GENE38326, TP57577_TGAC_V2_GENE30310, TP57577_TGAC_V2_GENE11323, TP57577_TGAC_V2_GENE6112, TP57577_TGAC_V2_GENE1260, TP57577_TGAC_V2_GENE36935, TP57577_TGAC_V2_GENE22801, TP57577_TGAC_V2_GENE10955

Pathway name: superpathway of purine nucleotides de novo biosynthesis I

Identifier: PWY-841
Synonyms: purine biosynthesis 2
Pathway class: Purine Nucleotide De Novo Biosynthesis
Sub-pathways: guanosine deoxyribonucleotides de novo biosynthesis I; guanosine ribonucleotides de novo biosynthesis; adenosine ribonucleotides de novo biosynthesis; inosine-5'-phosphate biosynthesis II; 5-aminoimidazole ribonucleotide biosynthesis I
Linked pathways: glycine -> glycine biosynthesis I
Evidence in the reference record: computational

Summary (from the reference record of this pathway):
Purine nucleotides participate in many aspects of cellular metabolism including the structure of DNA and RNA, serving as enzyme cofactors, functioning in cellular signaling, acting as phosphate group donors, and generating cellular energy. Maintenance of the proper balance of intracellular pools of these nucleotides is critical to normal function. This occurs through a combination of de novo biosynthesis and salvage pathways for pre-existing purine bases, nucleosides and nucleotides. The de novo biosynthetic pathway for purine nucleotides is highly conserved among organisms, but its regulation and the organization of the genes encoding the enzymes vary. This fourteen step pathway contains ten steps that branch at IMP to form AMP and GMP, each in two steps. Regulation of the pathway has been well studied in microbes such as Escherichia coli, Bacillus subtilis and Saccharomyces cerevisiae, but little is known about its regulation in higher eukaryotes (metazoa and plants [PMID 8938402]). The pathway appears to vary in archaea [PMID 9150241]. Some organisms, such as the mycoplasmas, do not biosynthesize purine and pyrimidine bases de novo and must rely on salvage pathways [PMID 11737647]. In Saccharomyces cerevisiae regulation of the pathway occurs at both the enzyme level as shown in this pathway, and at the genetic level. For example, at the genetic level positive-acting regulatory proteins Bas1 and Pho2 and biosynthetic intermediates 5'-phosphoribosyl-4-(N-succinocarboxamide)-5-aminoimidazole and/or 5-amino-1-(5-phospho-D-ribosyl)imidazole-4-carboxamide are required to derepress ADE gene expression. Reviewed in [PMID 17052198] and [PMID 1574589].
